Thiamine diphosphate biosynthesis in Natronosporangium hydrolyticum

Class: Cofactor biosynthesis. Proteins placed by automatic annotation (unreviewed entries).

Sub-pathway: 4-amino-2-methyl-5-diphosphomethylpyrimidine from 5-amino-1-(5-phospho-D-ribosyl)imidazole
Step 2 of 3: hydroxymethylpyrimidine kinase (EC 2.7.1.49); phosphooxymethylpyrimidine kinase (EC 2.7.4.7). Genes: thiD (JQS43_19940, A0A895YC25)
  4-amino-5-hydroxymethyl-2-methylpyrimidine + ATP = 4-amino-2-methyl-5-(phosphooxymethyl)pyrimidine + ADP + H(+) [RHEA:23096]
  4-amino-2-methyl-5-(phosphooxymethyl)pyrimidine + ATP = 4-amino-2-methyl-5-(diphosphooxymethyl)pyrimidine + ADP [RHEA:19893]

Sub-pathway: thiamine phosphate from 4-amino-2-methyl-5-diphosphomethylpyrimidine and 4-methyl-5-(2-phosphoethyl)-thiazole
Step 1 of 1: thiamine phosphate synthase (EC 2.5.1.3). Genes: thiE (JQS43_19965, A0A895YJ51)
  4-methyl-5-(2-phosphooxyethyl)-thiazole + 4-amino-2-methyl-5-(diphosphooxymethyl)pyrimidine + H(+) = thiamine phosphate + diphosphate [RHEA:22328]
  2-[(2R,5Z)-2-carboxy-4-methylthiazol-5(2H)-ylidene]ethyl phosphate + 4-amino-2-methyl-5-(diphosphooxymethyl)pyrimidine + 2 H(+) = thiamine phosphate + CO2 + diphosphate [RHEA:47844]
  2-(2-carboxy-4-methylthiazol-5-yl)ethyl phosphate + 4-amino-2-methyl-5-(diphosphooxymethyl)pyrimidine + 2 H(+) = thiamine phosphate + CO2 + diphosphate [RHEA:47848]

Sub-pathway: thiamine diphosphate from thiamine phosphate
Step 1 of 1: thiamine-phosphate kinase (EC 2.7.4.16). Genes: thiL (JQS43_18630, A0A895YGC0)
  thiamine phosphate + ATP = thiamine diphosphate + ADP [RHEA:15913]

Not placed at a step:
Member: glycine oxidase (EC 1.4.3.19). Genes: thiO (JQS43_19960, A0A895YTN0)
  glycine + O2 + H2O = glyoxylate + H2O2 + NH4(+) [RHEA:11532]
Member: phosphomethylpyrimidine synthase (EC 4.1.99.17). Genes: thiC (JQS43_19935, A0A895Y7V2)
  5-amino-1-(5-phospho-beta-D-ribosyl)imidazole + S-adenosyl-L-methionine = 4-amino-2-methyl-5-(phosphooxymethyl)pyrimidine + CO + 5'-deoxyadenosine + formate + L-methionine + 3 H(+) [RHEA:24840]
Member: thiazole synthase (EC 2.8.1.10). Genes: thiG (JQS43_19950, A0A895Y7W5)
  [ThiS sulfur-carrier protein]-C-terminal-Gly-aminoethanethioate + 2-iminoacetate + 1-deoxy-D-xylulose 5-phosphate = [ThiS sulfur-carrier protein]-C-terminal Gly-Gly + 2-[(2R,5Z)-2-carboxy-4-methylthiazol-5(2H)-ylidene]ethyl phosphate + 2 H2O + H(+) [RHEA:26297]
